EMBL GEMs Melaminivora alkalimesophila CY1: Fatty Acid Degradation
Organism: Melaminivora alkalimesophila CY1
3 reactions and 4 genes.
The model file names no subsystems; reactions are grouped by the subsystem or pathway that their identifiers have in BiGG, VMH, KEGG or MetaCyc, so a group may be only a fragment of its pathway.

1. Acyl-CoA dehydrogenase (butanoyl-CoA), EC 1.3.99.2
   Crotonoyl-CoA + H+ + Nicotinamide adenine dinucleotide - reduced → Butanoyl-CoA + Nicotinamide adenine dinucleotide  (cytosol)
   Genes: WP_019373936.1 or WP_019375364.1

2. Acyl-CoA dehydrogenase (hexanoyl-CoA), EC 1.3.1.44
   H+ + Trans-Hex-2-enoyl-CoA + Nicotinamide adenine dinucleotide - reduced → Hexanoyl-CoA (n-C6:0CoA) + Nicotinamide adenine dinucleotide  (cytosol)
   Genes: WP_019373936.1 or WP_019375364.1

3. Fatty acid  CoA ligase  tetradecanoate
   ATP + Coenzyme A + Tetradecanoate (n-C14:0) → AMP + Diphosphate + Tetradecanoyl-CoA (n-C14:0CoA)  (cytosol)
   Genes: WP_019374539.1 or WP_019374688.1

Genes: WP_019373936.1, WP_019375364.1, WP_019374539.1, WP_019374688.1